Coenzyme A biosynthesis in Alteromonas australica

Class: Cofactor biosynthesis. Proteins placed by automatic annotation (unreviewed entries).

Sub-pathway: CoA from (R)-pantothenate
Step 3 of 5: phosphopantothenoylcysteine decarboxylase (EC 4.1.1.36); phosphopantothenate--cysteine ligase (CTP) (EC 6.3.2.5). Genes: coaBC (EP13_00250, A0A075NV88)
  N-[(R)-4-phosphopantothenoyl]-L-cysteine + H(+) = (R)-4'-phosphopantetheine + CO2 [RHEA:16793]
  (R)-4'-phosphopantothenate + L-cysteine + CTP = N-[(R)-4-phosphopantothenoyl]-L-cysteine + CMP + diphosphate + H(+) [RHEA:19397]
Step 4 of 5: pantetheine-phosphate adenylyltransferase (EC 2.7.7.3). Genes: coaD (EP13_00300, A0A075NV96)
  (R)-4'-phosphopantetheine + ATP + H(+) = 3'-dephospho-CoA + diphosphate [RHEA:19801]
Step 5 of 5: dephospho-CoA kinase (EC 2.7.1.24). Genes: coaE (EP13_14355, A0A075P1R3)
  3'-dephospho-CoA + ATP = ADP + CoA + H(+) [RHEA:18245]
